DUMP biosynthesis in Pseudonocardia thermophila

Class: Pyrimidine metabolism. Proteins placed by automatic annotation (unreviewed entries).

Sub-pathway: dUMP from dCTP
Step 1 of 1: dCTP deaminase (dUMP-forming) (EC 3.5.4.30). Genes: dcd (SAMN05443637_12911, A0A1M7ANB4), dcd (SAMN05443637_13044, A0A1M7AWC8)
  dCTP + 2 H2O = dUMP + NH4(+) + diphosphate [RHEA:19205]

Sub-pathway: dUMP from dCTP (dUTP route)
Step 2 of 2: dUTP diphosphatase (EC 3.6.1.23). Genes: dut (SAMN05443637_12451, A0A1M6ZLW2)
  dUTP + H2O = dUMP + diphosphate + H(+) [RHEA:10248]
